Organism: Rhodococcus ruber BKS 20-38. Proteins placed by automatic annotation (unreviewed entries).

Sub-pathway: protein N(6)-(lipoyl)lysine from octanoyl-[acyl-carrier-protein]
Step 1 of 2: lipoyl(octanoyl) transferase (EC 2.3.1.181). Genes: lipB (G352_00087, M3A3A5)
  octanoyl-[ACP] + L-lysyl-[protein] = N(6)-octanoyl-L-lysyl-[protein] + holo-[ACP] + H(+) [RHEA:17665]
Step 2 of 2: lipoyl synthase (EC 2.8.1.8). Genes: lipA (G352_00082, M2ZJ94), lipA (G352_03494, M3A3E5), lipA (G352_00827, M3A479)
  [[Fe-S] cluster scaffold protein carrying a second [4Fe-4S](2+) cluster] + N(6)-octanoyl-L-lysyl-[protein] + 2 oxidized [2Fe-2S]-[ferredoxin] + 2 S-adenosyl-L-methionine + 4 H(+) = [[Fe-S] cluster scaffold protein] + N(6)-[(R)-dihydrolipoyl]-L-lysyl-[protein] + 4 Fe(3+) + 2 hydrogen sulfide + 2 5'-deoxyadenosine + 2 L-methionine + 2 reduced [2Fe-2S]-[ferredoxin] [RHEA:16585]

Pathway: protein lipoylation via endogenous pathway (protein modification) in Rhodococcus ruber BKS 20-38.
